Fatty acid biosynthesis in Gluconacetobacter liquefaciens

Class: Lipid metabolism. Proteins placed by automatic annotation (unreviewed entries).

Member: enoyl-[acyl-carrier-protein] reductase (NADH) (EC 1.3.1.9). Genes: C7453_11064 (A0A370FXP8)
  a 2,3-saturated acyl-[ACP] + NAD(+) = a (2E)-enoyl-[ACP] + NADH + H(+) [RHEA:10240]
Member: beta-ketoacyl-[acyl-carrier-protein] synthase III (EC 2.3.1.180). Genes: fabH (C7453_11626, A0A370FWU0)
  malonyl-[ACP] + acetyl-CoA + H(+) = 3-oxobutanoyl-[ACP] + CO2 + CoA [RHEA:12080]
Member: 3-oxoacyl-[acyl-carrier-protein] reductase (EC 1.1.1.100). Genes: C7453_10422 (A0A370G2W9)
  a (3R)-hydroxyacyl-[ACP] + NADP(+) = a 3-oxoacyl-[ACP] + NADPH + H(+) [RHEA:17397]
Member: beta-ketoacyl-[acyl-carrier-protein] synthase I (EC 2.3.1.41); beta-ketoacyl-[acyl-carrier-protein] synthase II (EC 2.3.1.179). Genes: C7453_10420 (A0A370G7S9)
  a fatty acyl-[ACP] + malonyl-[ACP] + H(+) = a 3-oxoacyl-[ACP] + holo-[ACP] + CO2 [RHEA:22836]
  (9Z)-hexadecenoyl-[ACP] + malonyl-[ACP] + H(+) = 3-oxo-(11Z)-octadecenoyl-[ACP] + holo-[ACP] + CO2 [RHEA:55040]
Other members. Genes: C7453_108164 (A0A370G0W3), acpP (C7453_10421, A0A370G698), C7453_101284 (A0A370GBA1)
